5-phospho-alpha-D-ribose 1-diphosphate biosynthesis in Pseudoalteromonas amylolytica

Class: Metabolic intermediate biosynthesis. Proteins placed by automatic annotation (unreviewed entries).

Sub-pathway: 5-phospho-alpha-D-ribose 1-diphosphate from D-ribose 5-phosphate (route I)
Step 1 of 1: ribose-phosphate diphosphokinase (EC 2.7.6.1). Genes: prs (BET10_20680, A0A1S1MP24)
  D-ribose 5-phosphate + ATP = 5-phospho-alpha-D-ribose 1-diphosphate + AMP + H(+) [RHEA:15609]

Not placed at a step:
Member: phosphopentomutase (EC 5.4.2.7). Genes: deoB (BET10_05695, A0A1S1MZ93)
  alpha-D-ribose 1-phosphate = D-ribose 5-phosphate [RHEA:18793]
  2-deoxy-alpha-D-ribose 1-phosphate = 2-deoxy-D-ribose 5-phosphate [RHEA:27658]
